CTP biosynthesis via de novo pathway in Alloalcanivorax dieselolei B5

Class: Pyrimidine metabolism. Proteins placed by automatic annotation (unreviewed entries).

Sub-pathway: UDP from UMP (UMPK route)
Step 1 of 1: UMP kinase (EC 2.7.4.22). Genes: pyrH (B5T_01923, K0CCB7)
  UMP + ATP = UDP + ADP [RHEA:24400]

Sub-pathway: CTP from UDP
Step 2 of 2: CTP synthase (glutamine hydrolyzing) (EC 6.3.4.2). Genes: pyrG (B5T_01941, K0CCI6)
  UTP + L-glutamine + ATP + H2O = CTP + L-glutamate + ADP + phosphate + 2 H(+) [RHEA:26426]
  L-glutamine + H2O = L-glutamate + NH4(+) [RHEA:15889]
  UTP + NH4(+) + ATP = CTP + ADP + phosphate + 2 H(+) [RHEA:16597]
